Pathway: Ether lipid metabolism - Laribacter hongkongensis
KEGG pathway lhk00565
Organism: Laribacter hongkongensis (Prokaryotes > Bacteria > Betaproteobacteria > Laribacter)
The steps and any description are KEGG's general ones. This genome's genes are matched to them by orthology.
Only part of this genome's gene assignments is listed here.
Class: Metabolism > Lipid metabolism

[Reactions]
  O-1-Alk-1-enyl-2-acyl-sn-glycero-3-phosphoethanolamine => 1-(1-Alkenyl)-sn-glycero-3-phosphoethanolamine. O-1-Alk-1-enyl-2-acyl-sn-glycero-3-phosphoethanolamine + H2O <=> 1-(1-Alkenyl)-sn-glycero-3-phosphoethanolamine + Carboxylate (R07379, EC 3.1.1.4). Catalysed by phospholipase A1/A2: LHK_00790.
  1-Radyl-2-acyl-sn-glycero-3-phosphocholine => 1-Organyl-2-lyso-sn-glycero-3-phosphocholine. 1-Radyl-2-acyl-sn-glycero-3-phosphocholine + H2O <=> 1-Organyl-2-lyso-sn-glycero-3-phosphocholine + Carboxylate (R07387, EC 3.1.1.4). Catalysed by phospholipase A1/A2: LHK_00790.
